One subsystem of AGORA2 Butyricimonas virosa DSM 23226, a genome-scale metabolic model of Butyricimonas virosa DSM 23226, version 2.01: 17 reactions and 14 genes.

reaction | equation | compartment | EC | gene rule | PMID
L-aspartate oxidase | L-aspartate + H2O + O2 → Hydrogen peroxide + Ammonium + Oxaloacetate | cytosol | 1.4.3.16 | g.207074.CDS.736 | -
L-aspartate oxidase | L-aspartate + O2 → Hydrogen peroxide + H+ + Iminoaspartate | cytosol | 1.4.3.16 | g.207074.CDS.736 | -
quinolinate synthase | Dihydroxyacetone phosphate + Iminoaspartate → 2 H2O + phosphate + quinolinate(2-) | cytosol | 4.1.99.- | g.207074.CDS.472 | -
Nicotinate-Nucleotide Diphosphorylase (Carboxylating) | 2 H+ + 5-Phospho-alpha-D-ribose 1-diphosphate + quinolinate(2-) → CO2 + Nicotinate D-ribonucleotide + Diphosphate | cytosol | 2.4.2.19 | g.207074.CDS.628 or g.207074.CDS.766 | -
Nicotinate-Nucleotide Adenylyltransferase | ATP + H+ + Nicotinate D-ribonucleotide → Deamino-NAD+ + Diphosphate | cytosol | 2.7.7.1, 2.7.7.18 | g.207074.CDS.3190 or g.207074.CDS.3190 | -
NAD synthase (nh3) | ATP + Deamino-NAD+ + Ammonium → AMP + H+ + NAD+ + Diphosphate | cytosol | 6.3.1.5, 6.3.5.1 | g.207074.CDS.90 | -
NAD Synthase (Glutamine-Hydrolysing) | ATP + Deamino-NAD+ + L-glutamine + H2O → AMP + L-glutamate + H+ + NAD+ + Diphosphate | cytosol | 6.3.5.1 | g.207074.CDS.90 | -
Nicotinate-nucleotide dimethylbenzimidazole phosphoribosyltransferase | 5,6-Dimethylbenzimidazole + Nicotinate D-ribonucleotide → N1-(5-Phospho-alpha-D-ribosyl)-5,6-dimethylbenzimidazole + H+ + Nicotinate | cytosol | 2.4.2.21 | g.207074.CDS.1881 | -
NAPRTase | H+ + Nicotinate + 5-Phospho-alpha-D-ribose 1-diphosphate → Nicotinate D-ribonucleotide + Diphosphate | cytosol | 2.4.2.11 | g.207074.CDS.1325 | -
Nicotinate D-Ribonucleotide Phosphohydrolase | H2O + Nicotinate D-ribonucleotide → Nicotinate D-ribonucleoside + phosphate | cytosol | 3.1.3.-, 3.1.3.5 | g.207074.CDS.3862 | -
nucleotide phosphatase | H+ + Nicotinate + alpha-D-Ribose 1-phosphate ⇌ Nicotinate D-ribonucleoside + phosphate | cytosol | 2.4.2.1 | g.207074.CDS.2247 or g.207074.CDS.3845 | -
NAD Kinase | ATP + NAD+ → ADP + H+ + NADP+ | cytosol | 2.7.1.23 | g.207074.CDS.1976 | -
NAD kinase (dTTP) | dTTP + NAD+ → dTDP + H+ + NADP+ | cytosol | 2.7.1.23 | g.207074.CDS.1976 | -
nicotinamide-nucleotide adenylyltransferase | ATP + H+ + NMN → NAD+ + Diphosphate | cytosol | 2.7.7.1, 2.7.7.18 | g.207074.CDS.3190 | -
NMN phosphatase | ADP + H+ + NMN → ATP + N-Ribosylnicotinamide | cytosol | 3.1.3.2 | g.207074.CDS.1018 | -
Purine-Nucleoside Phosphorylase | phosphate + N-Ribosylnicotinamide ⇌ H+ + Nicotinamide + alpha-D-Ribose 1-phosphate | cytosol | 2.4.2.-, 2.4.2.1 | g.207074.CDS.2247 or g.207074.CDS.3845 | -
nicotinamidase | H2O + Nicotinamide → Nicotinate + Ammonium | cytosol | 3.5.1.19 | g.207074.CDS.992 | -

Genes: g.207074.CDS.736, g.207074.CDS.1976, g.207074.CDS.90, g.207074.CDS.1325, g.207074.CDS.3190, g.207074.CDS.1018, g.207074.CDS.992, g.207074.CDS.1881, g.207074.CDS.628, g.207074.CDS.766, g.207074.CDS.2247, g.207074.CDS.3845, g.207074.CDS.3862, g.207074.CDS.472

Subsystem: NAD metabolism